FAD biosynthesis in Alishewanella aestuarii B11

Class: Cofactor biosynthesis. Proteins placed by automatic annotation (unreviewed entries).

Sub-pathway: FAD from FMN
Step 1 of 1: FAD synthase (EC 2.7.7.2); riboflavin kinase (EC 2.7.1.26). Genes: AEST_20590 (J2ICU1)
  FMN + ATP + H(+) = FAD + diphosphate [RHEA:17237]
  riboflavin + ATP = FMN + ADP + H(+) [RHEA:14357]
